Endocytosis - Danio aesculapii (panther danio)
KEGG pathway daes04144
Organism: Danio aesculapii (panther danio) (Eukaryotes > Animals > Fishes > Cypriniformes)
The steps and any description are KEGG's general ones. This genome's genes are matched to them by orthology.
Only part of this genome's gene assignments is listed here.
Class: Cellular Processes > Transport and catabolism

[Interactions and regulation (reference wiring, genes placed by orthology)]
  tgfbr2l/tgfbr2b phosphorylates smad2/smad3a/smad3b.
  The complex of sh3kbp1 + sh3glb1a/sh3glb1b + cbl binds egfra group (egfra, pdgfra, fgfr2, fgfr3, fgfr4, igf1rb, igf1ra, 130218162 [EGFR]).
  The complex of epn2 group (epn2, epn3a, epn3b, epn1a) + eps15l1b/eps15l1a/eps15 binds egfra group.
  The complex of cltb/cltca/cltcb + ap2a1 group (ap2a1, ap2b1, ap2m1a, ap2s1) binds ehd2a/ehd2b.
  cbl/nedd4l/mdm2 ubiquitinates egfra group.
  The complex of grk1a group (grk1a, grk1b, grk7a, grk7b, grk6, grk4, grk5l, grk5, 130245771 [GRK1_7]) + arrb2b/arrb2a/arrb1 phosphorylates ccr11.1 group (ccr11.1, cxcr2, cxcr4a, cxcr4b).
  rhoac group (rhoac, rhoca, rhocb, rhoab, rhoaa, zgc:153713) binds il2rb.
  src phosphorylates cav1 group (cav1, cav4b, cav2, cav4a, cav3).
  vps45 binds 130234298 [RBSN].
  130234298 [RBSN] binds rab4a and ehd1b/ehd1a.
  rab4a binds rufy2/rufy1.
  chmp1a/chmp1b binds chmp2a.

[Genes]
  pip5k1cb (130214442): 1-phosphatidylinositol-4-phosphate 5-kinase [K00889; EC 2.7.1.68]
  130215560: 1-phosphatidylinositol-4-phosphate 5-kinase [K00889; EC 2.7.1.68]
  130215708: 1-phosphatidylinositol-4-phosphate 5-kinase [K00889; EC 2.7.1.68]
  pip5k1bb (130233793): 1-phosphatidylinositol-4-phosphate 5-kinase [K00889; EC 2.7.1.68]
  pip5k1ba (130236120): 1-phosphatidylinositol-4-phosphate 5-kinase [K00889; EC 2.7.1.68]
  pip5k1ab (130243700): 1-phosphatidylinositol-4-phosphate 5-kinase [K00889; EC 2.7.1.68]
  pip5k1aa (130246373): 1-phosphatidylinositol-4-phosphate 5-kinase [K00889; EC 2.7.1.68]
  grk1a (130220811): rhodopsin kinase [K00909; EC 2.7.11.14]
  grk1b (130228607): rhodopsin kinase [K00909; EC 2.7.11.14]
  grk7a (130242290): rhodopsin kinase [K00909; EC 2.7.11.14]
  130245771: rhodopsin kinase [K00909; EC 2.7.11.14]
  grk7b (130245786): rhodopsin kinase [K00909; EC 2.7.11.14]
  pld1b (130218091): phospholipase D1/2 [K01115; EC 3.1.4.4]
  pld2 (130229490): phospholipase D1/2 [K01115; EC 3.1.4.4]
  si:ch211-168k14.2 (130235086): phospholipase D1/2 [K01115; EC 3.1.4.4]
  pld1a (130243716): phospholipase D1/2 [K01115; EC 3.1.4.4]
  dnm1a (130228762): dynamin 1/3 [K01528; EC 3.6.5.5]
  dnm1b (130229735): dynamin 1/3 [K01528; EC 3.6.5.5]
  dnm3a (130247528): dynamin 1/3 [K01528; EC 3.6.5.5]
  130221143: heat shock 70kDa protein 1/6/8 [K03283]
  130221144: heat shock 70kDa protein 1/6/8 [K03283]
  hspa1b (130233531): heat shock 70kDa protein 1/6/8 [K03283]
  hspa8 (130236225): heat shock 70kDa protein 1/6/8 [K03283]
  hspa8b (130241356): heat shock 70kDa protein 1/6/8 [K03283]
  hsc70 (130241912): heat shock 70kDa protein 1/6/8 [K03283]
  ccr11.1 (130243605): C-C chemokine receptor type 5 [K04180]
  cxcr4a (130230046): C-X-C chemokine receptor type 4 [K04189]
  cxcr4b (130234498): C-X-C chemokine receptor type 4 [K04189]
  pard3aa (130218197): partitioning defective protein 3 [K04237]
  pard3ab (130246891): partitioning defective protein 3 [K04237]
  130218162: epidermal growth factor receptor [K04361; EC 2.7.10.1]
  egfra (130234429): epidermal growth factor receptor [K04361; EC 2.7.10.1]
  pdgfra (130247574): platelet-derived growth factor receptor alpha [K04363; EC 2.7.10.1]
  tgfbr2l (130235217): TGF-beta receptor type-2 [K04388; EC 2.7.11.30]
  tgfbr2b (130242761): TGF-beta receptor type-2 [K04388; EC 2.7.11.30]
  cdc42l2 (130216880): cell division control protein 42 [K04393]
  cdc42 (130237022): cell division control protein 42 [K04393]
  cdc42l (130242946): cell division control protein 42 [K04393]
  arrb2b (130232747): beta-arrestin [K04439]
  arrb2a (130235981): beta-arrestin [K04439]
  arrb1 (130242333): beta-arrestin [K04439]
  smad2 (130236191): mothers against decapentaplegic homolog 2 [K04500]
  zgc:153713 (130215970): Ras homolog gene family, member A [K04513]
  rhoac (130216979): Ras homolog gene family, member A [K04513]
  rhoca (130231069): Ras homolog gene family, member A [K04513]
  rhocb (130233458): Ras homolog gene family, member A [K04513]
  rhoab (130233490): Ras homolog gene family, member A [K04513]
  rhoaa (130233749): Ras homolog gene family, member A [K04513]
  cltb (130240666): clathrin light chain B [K04645]
  cltca (130236379): clathrin heavy chain [K04646]
  cltcb (130241717): clathrin heavy chain [K04646]
  zfyve16 (130235795): MAD, mothers against decapentaplegic interacting protein [K04679]
  zfyve9a (130241531): MAD, mothers against decapentaplegic interacting protein [K04679]
  cbl (130241469): E3 ubiquitin-protein ligase CBL [K04707; EC 2.3.2.27]
  cxcr2 (130234881): C-X-C chemokine receptor type 2 [K05050]
  il2rb (130221123): interleukin 2 receptor beta [K05069]
  igf1rb (130231690): insulin-like growth factor 1 receptor [K05087; EC 2.7.10.1]
  igf1ra (130245261): insulin-like growth factor 1 receptor [K05087; EC 2.7.10.1]
  fgfr2 (130239526): fibroblast growth factor receptor 2 [K05093; EC 2.7.10.1]
  fgfr3 (130239519): fibroblast growth factor receptor 3 [K05094; EC 2.7.10.1]
  fgfr4 (130215276): fibroblast growth factor receptor 4 [K05095; EC 2.7.10.1]
  src (130217125): tyrosine-protein kinase Src [K05704; EC 2.7.10.2]
  git1 (130242188): G protein-coupled receptor kinase interactor 1 [K05737]
  arpc5b (130213540): actin related protein 2/3 complex, subunit 5 [K05754]
  arpc5lb (130229275): actin related protein 2/3 complex, subunit 5 [K05754]
  arpc5la (130233374): actin related protein 2/3 complex, subunit 5 [K05754]
  arpc5a (130242523): actin related protein 2/3 complex, subunit 5 [K05754]
  arpc4 (130230943): actin related protein 2/3 complex, subunit 4 [K05755]
  arpc4l (130237818): actin related protein 2/3 complex, subunit 4 [K05755]
  arpc3 (130214438): actin related protein 2/3 complex, subunit 3 [K05756]
  zgc:86896 (130221396): actin related protein 2/3 complex, subunit 1A/1B [K05757]
  arpc1b (130221463): actin related protein 2/3 complex, subunit 1A/1B [K05757]
  arpc1a (130221464): actin related protein 2/3 complex, subunit 1A/1B [K05757]
  arpc2 (130235347): actin related protein 2/3 complex, subunit 2 [K05758]
  prkci (130245746): atypical protein kinase C iota type [K06069; EC 2.7.11.13]
  pard6b (130217248): partitioning defective protein 6 [K06093]
  pard6ga (130243521): partitioning defective protein 6 [K06093]
  pard6a (130245784): partitioning defective protein 6 [K06093]
  pard6gb (130246912): partitioning defective protein 6 [K06093]
  cav1 (130219139): caveolin 1 [K06278]
  tfr1b (130218282): transferrin receptor [K06503]
  tfr1a (130239918): transferrin receptor [K06503]
  igf2r (130247545): insulin-like growth factor 2 receptor [K06564]
  mdm2 (130222924): E3 ubiquitin-protein ligase Mdm2 [K06643; EC 2.3.2.27]
  rab4a (130239513): Ras-related protein Rab-4A [K07879]
  rab5ab (130243950): Ras-related protein Rab-5A [K07887]
  rab5aa (130246432): Ras-related protein Rab-5A [K07887]
  rab5b (130235007): Ras-related protein Rab-5B [K07888]
  rab5c (130220970): Ras-related protein Rab-5C [K07889]
  rab7b (130233134): Ras-related protein Rab-7A [K07897; EC 3.6.5.2]
  zgc:100918 (130235819): Ras-related protein Rab-7A [K07897; EC 3.6.5.2]
  rab7a (130237065): Ras-related protein Rab-7A [K07897; EC 3.6.5.2]
  rab8a (130237468): Ras-related protein Rab-8A [K07901]
  rab10 (130247457): Ras-related protein Rab-10 [K07903]
  rab11al (130243987): Ras-related protein Rab-11A [K07904]
  rab11a (130245970): Ras-related protein Rab-11A [K07904]
  rab11ba (130215847): RAB11B, member RAS oncogene family, a isoform X1 [K07905]
  arf2b (130218105): ADP-ribosylation factor 1/2 [K07937]
  arf2a (130221429): ADP-ribosylation factor 1/2 [K07937]
  arf1 (130239677): ADP-ribosylation factor 1/2 [K07937]
  arf3a (130217667): ADP-ribosylation factor 3 [K07938]
  arf3b (130230454): ADP-ribosylation factor 3 [K07938]
  arf6b (130244363): ADP-ribosylation factor 6 [K07941]
  arf6a (130247562): ADP-ribosylation factor 6 [K07941]
  grk6 (130214244): G protein-coupled receptor kinase [K08291; EC 2.7.11.16]
  grk4 (130232161): G protein-coupled receptor kinase [K08291; EC 2.7.11.16]
  grk5l (130233225): G protein-coupled receptor kinase [K08291; EC 2.7.11.16]
  grk5 (130236621): G protein-coupled receptor kinase [K08291; EC 2.7.11.16]
  dnajc6 (130230796): DnaJ homolog subfamily C member 6 [K09526]
  capza1a (130231067): F-actin-capping protein subunit alpha [K10364]
  capza1b (130233454): F-actin-capping protein subunit alpha [K10364]
  capzb (130215554): F-actin-capping protein subunit beta [K10365]
  kif5ab (130231195): kinesin family member 5 (plus-end-directed kinesin ATPase) [K10396; EC 5.6.1.3]
  kif5aa (130234444): kinesin family member 5 (plus-end-directed kinesin ATPase) [K10396; EC 5.6.1.3]
  kif5c (130235416): kinesin family member 5 (plus-end-directed kinesin ATPase) [K10396; EC 5.6.1.3]
  kif5bb (130238263): kinesin family member 5 (plus-end-directed kinesin ATPase) [K10396; EC 5.6.1.3]
  kif5ba (130247002): kinesin family member 5 (plus-end-directed kinesin ATPase) [K10396; EC 5.6.1.3]
  sh3glb1a (130218671): endophilin-B1 [K11248]
  sh3glb1b (130242236): endophilin-B1 [K11248]
  ap2a1 (130221275): AP-2 complex subunit alpha [K11824]
  ap2b1 (130229700): AP-2 complex subunit beta-1 [K11825]
  ap2m1a (130240241): AP-2 complex subunit mu-1 [K11826]
  ap2s1 (130241845): AP-2 complex subunit sigma-1 [K11827]
  usp8 (130245250): ubiquitin carboxyl-terminal hydrolase 8 [K11839; EC 3.4.19.12]
  stambpb (130234312): STAM-binding protein [K11866; EC 3.4.19.12]
  stambpa (130236561): STAM-binding protein [K11866; EC 3.4.19.12]
  hgs (130221616): hepatocyte growth factor-regulated tyrosine kinase substrate [K12182]
  tsg101a (130219777): ESCRT-I complex subunit TSG101 [K12183]
  tsg101b (130232252): ESCRT-I complex subunit TSG101 [K12183]
  vps28 (130246500): ESCRT-I complex subunit VPS28 [K12184]
  vps37c (130227442): ESCRT-I complex subunit VPS37 [K12185]
  vps37ba (130229182): ESCRT-I complex subunit VPS37 [K12185]
  vps37d (130229643): ESCRT-I complex subunit VPS37 [K12185]
  vps37a (130231649): ESCRT-I complex subunit VPS37 [K12185]
  vps37bb (130235704): ESCRT-I complex subunit VPS37 [K12185]
  snf8 (130238294): ESCRT-II complex subunit VPS22 [K12188]
  vps25 (130238193): ESCRT-II complex subunit VPS25 [K12189]
  vps36 (130235899): ESCRT-II complex subunit VPS36 [K12190]
  chmp2a (130238262): charged multivesicular body protein 2A [K12191]
  chmp1a (130219492): charged multivesicular body protein 1 [K12197]
  chmp1b (130229052): charged multivesicular body protein 1 [K12197]
  chmp5b (130232362): charged multivesicular body protein 5 [K12198]
  chmp5a (130236304): charged multivesicular body protein 5 [K12198]
  ehd2a (130229709): EH domain-containing protein 2 [K12469]
  ehd2b (130245315): EH domain-containing protein 2 [K12469]
  sh3kbp1 (130218292): SH3 domain-containing kinase-binding protein 1 [K12470]
  epn2 (130221486): epsin [K12471]
  epn3a (130221606): epsin [K12471]
  epn3b (130222721): epsin [K12471]
  epn1a (130242991): epsin [K12471]
  eps15l1b (130214322): epidermal growth factor receptor substrate 15 [K12472]
  eps15l1a (130215428): epidermal growth factor receptor substrate 15 [K12472]
  eps15 (130233715): epidermal growth factor receptor substrate 15 [K12472]
  si:ch211-204c21.1 (130229398): disabled homolog 2 [K12475]
  ehd4 (130244183): EH domain-containing protein 4 [K12477]
  eea1 (130245816): early endosome antigen 1 [K12478]
  vps45 (130247223): vacuolar protein sorting-associated protein 45 [K12479]
  rabep1 (130229645): Rab GTPase-binding effector protein 1 [K12480]
  130234298: rabenosyn-5 [K12481]
  rufy2 (130239441): RUN and FYVE domain-containing protein 1/2 [K12482]
  rufy1 (130241239): RUN and FYVE domain-containing protein 1/2 [K12482]
  ehd1b (130236119): EH domain-containing protein 1 [K12483]
  ehd1a (130240498): EH domain-containing protein 1 [K12483]
  smap1 (130240041): stromal membrane-associated protein [K12486]
  smap2 (130246838): stromal membrane-associated protein [K12486]
  git2a (130228987): G protein-coupled receptor kinase interactor 2 [K12487]
  git2b (130236030): G protein-coupled receptor kinase interactor 2 [K12487]
  asap2b (130213820): Arf-GAP with SH3 domain, ANK repeat and PH domain-containing protein [K12488]
  asap1b (130218478): Arf-GAP with SH3 domain, ANK repeat and PH domain-containing protein [K12488]
  unm_sa1614 (130237577): Arf-GAP with SH3 domain, ANK repeat and PH domain-containing protein [K12488]
  asap2a (130244089): Arf-GAP with SH3 domain, ANK repeat and PH domain-containing protein [K12488]
  asap3 (130244255): Arf-GAP with SH3 domain, ANK repeat and PH domain-containing protein [K12488]
  asap1a (130244835): Arf-GAP with SH3 domain, ANK repeat and PH domain-containing protein [K12488]
  130215816: Arf-GAP with coiled-coil, ANK repeat and PH domain-containing protein [K12489]
  acap3a (130216945): Arf-GAP with coiled-coil, ANK repeat and PH domain-containing protein [K12489]
  acap1 (130231782): Arf-GAP with coiled-coil, ANK repeat and PH domain-containing protein [K12489]
  acap2a (130240790): Arf-GAP with coiled-coil, ANK repeat and PH domain-containing protein [K12489]
  zgc:162872 (130241576): Arf-GAP with coiled-coil, ANK repeat and PH domain-containing protein [K12489]
  arfgap3 (130222800): ADP-ribosylation factor GTPase-activating protein 2/3 [K12493]
  psd2 (130240285): PH and SEC7 domain-containing protein [K12494]
  130217701: IQ motif and SEC7 domain-containing protein [K12495]
  iqsec3a (130222877): IQ motif and SEC7 domain-containing protein [K12495]
  iqsec2b (130233202): IQ motif and SEC7 domain-containing protein [K12495]
  130233579: IQ motif and SEC7 domain-containing protein [K12495]
  iqsec1b (130237541): IQ motif and SEC7 domain-containing protein [K12495]
  iqsec3b (130246026): IQ motif and SEC7 domain-containing protein [K12495]
  cav4b (130217303): caveolin 2 [K12958]
  cav2 (130219757): caveolin 2 [K12958]
  cav4a (130237178): caveolin 2 [K12958]
  cav3 (130230993): caveolin 3 [K12959]
  nedd4l (130215171): E3 ubiquitin-protein ligase NEDD4-like [K13305; EC 2.3.2.26]
  folr (130242467): folate receptor [K13649]
  chmp7 (130233127): charged multivesicular body protein 7 [K15053]
  snx4 (130235219): sorting nexin-4 [K17919]
  130216850: Arf-GAP with Rho-GAP domain, ANK repeat and PH domain-containing protein 1 [K18439]
  arap2 (130232414): Arf-GAP with Rho-GAP domain, ANK repeat and PH domain-containing protein 2 [K18440]
  cyth3b (130221690): cytohesin [K18441]
  cyth1a (130221706): cytohesin [K18441]
  cyth4b (130230007): cytohesin [K18441]
  cyth1b (130238292): cytohesin [K18441]
  cyth3a (130238672): cytohesin [K18441]
  cyth2 (130243349): cytohesin [K18441]
  gbf1 (130239280): Golgi-specific brefeldin A-resistance guanine nucleotide exchange factor 1 [K18443]
  wash1 (130246111): WASH complex subunit 1 [K18461]
  washc3 (130223015): WASH complex subunit 3 [K18463]
  washc5 (130242779): WASH complex subunit 5 [K18464]
  washc4 (130219924): WASH complex subunit 4 [K18465]
  vps26bl (130235712): vacuolar protein sorting-associated protein 26A/B [K18466]
  vps26a (130239537): vacuolar protein sorting-associated protein 26A/B [K18466]
  vps26b (130241622): vacuolar protein sorting-associated protein 26A/B [K18466]
  vps29 (130214462): vacuolar protein sorting-associated protein 29 [K18467]
  vps35 (130232197): vacuolar protein sorting-associated protein 35 [K18468]
  actr3b (130218690): actin-related protein 3 [K18584]
  actr3 (130235452): actin-related protein 3 [K18584]
  sparta (130236153): spartin [K19366]
  spg21 (130232725): maspardin [K19367]
  zfyve27 (130223575): protrudin [K19368]
  wipf1b (130230521): WAS/WASL-interacting protein [K19475]
  wipf1a (130234606): WAS/WASL-interacting protein [K19475]
  wipf2a (130237082): WAS/WASL-interacting protein [K19475]
  wipf3 (130246423): WAS/WASL-interacting protein [K19475]
  wipf2b (130246816): WAS/WASL-interacting protein [K19475]
  ist1 (130232319): vacuolar protein sorting-associated protein IST1 [K19476]
  smad3a (130232052): mothers against decapentaplegic homolog 3 [K23605]
  smad3b (130245220): mothers against decapentaplegic homolog 3 [K23605]
  wasla (130219276): neural Wiskott-Aldrich syndrome protein [K23612]
  waslb (130223380): neural Wiskott-Aldrich syndrome protein [K23612]
